EMBL GEMs Carnobacterium inhibens subsp gilichinskyi WN1359: Alanine and Aspartate Metabolism
Organism: Carnobacterium inhibens subsp gilichinskyi WN1359
5 reactions and 4 genes.
The model file names no subsystems; reactions are grouped by the subsystem or pathway that their identifiers have in BiGG, VMH, KEGG or MetaCyc, so a group may be only a fragment of its pathway.

1. Alanine racemase (ALAR), EC 5.1.1.1
   L-Alanine ⇌ D-Alanine  (cytosol)
   Genes: WP_023176682.1

2. L-asparaginase (ASNN), EC 3.5.1.38
   L-Asparagine + H2O → L-Aspartate + Ammonium  (cytosol)
   Genes: WP_043945417.1

3. Asparagine synthase (glutamine-hydrolysing) (ASNS1), EC 6.3.5.4
   L-Aspartate + ATP + L-Glutamine + H2O → AMP + L-Asparagine + L-Glutamate + H+ + Diphosphate  (cytosol)
   Genes: WP_023179479.1

4. Aspartate transaminase (ASPTA), EC 2.6.1.1
   2-Oxoglutarate + L-Aspartate ⇌ L-Glutamate + Oxaloacetate  (cytosol)

5. L-aspartase (ASPT), EC 4.3.1.1
   L-Aspartate → Fumarate + Ammonium  (cytosol)
   Genes: WP_043945532.1

Genes: WP_023176682.1, WP_043945417.1, WP_023179479.1, WP_043945532.1